LPS core biosynthesis in Kangiella koreensis DSM 16069

Class: Bacterial outer membrane biogenesis. Proteins placed by automatic annotation (unreviewed entries).

Member: D-glycero-beta-D-manno-heptose 1-phosphate adenylyltransferase (EC 2.7.7.70); D-glycero-beta-D-manno-heptose-7-phosphate kinase (EC 2.7.1.167). Genes: hldE (Kkor_0554, C7R8W1)
  D-glycero-beta-D-manno-heptose 1-phosphate + ATP + H(+) = ADP-D-glycero-beta-D-manno-heptose + diphosphate [RHEA:27465]
  D-glycero-beta-D-manno-heptose 7-phosphate + ATP = D-glycero-beta-D-manno-heptose 1,7-bisphosphate + ADP + H(+) [RHEA:27473]
Member: lipid IVA 3-deoxy-D-manno-octulosonic acid transferase (EC 2.4.99.12). Genes: Kkor_2014 (C7R6J6)
  lipid IVA (E. coli) + CMP-3-deoxy-beta-D-manno-octulosonate = alpha-Kdo-(2->6)-lipid IVA (E. coli) + CMP + H(+) [RHEA:28066]
Member: 3-deoxy-D-manno-octulosonic acid kinase (EC 2.7.1.166). Genes: kdkA (Kkor_2338, C7R8I2)
  an alpha-Kdo-(2->6)-lipid IVA + ATP = a 4-O-phospho-alpha-Kdo-(2->6)-lipid IVA + ADP + H(+) [RHEA:74271]
